EMBL GEMs Streptomyces yeochonensis CN732: Histidine metabolism
Organism: Streptomyces yeochonensis CN732
16 reactions and 21 genes.
The model file names no subsystems; reactions are grouped by the subsystem or pathway that their identifiers have in BiGG, VMH, KEGG or MetaCyc, so a group may be only a fragment of its pathway.

1. Allantoate amidinohydrolase  reversible, EC 3.5.3.4
   Allantoate + H2O <=> (-)-Ureidoglycolate + Urea  (cytosol)
   Genes: WP_037915470.1

2. Phosphoribosylpyrophosphate synthetase, EC 2.7.6.1
   ATP + Alpha-D-Ribose 5-phosphate <=> AMP + H+ + 5-Phospho-alpha-D-ribose 1-diphosphate  (cytosol)
   Genes: WP_037910447.1

3. ATP phosphoribosyltransferase, EC 2.4.2.17
   ATP + 5-Phospho-alpha-D-ribose 1-diphosphate => Diphosphate + 1-(5-Phosphoribosyl)-ATP  (cytosol)
   Genes: WP_037914609.1

4. Phosphoribosyl-ATP pyrophosphatase, EC 3.6.1.31
   H2O + 1-(5-Phosphoribosyl)-ATP => H+ + Diphosphate + 1-(5-Phosphoribosyl)-AMP  (cytosol)
   Genes: WP_037914607.1

5. Phosphoribosyl-AMP cyclohydrolase, EC 3.5.4.19
   H2O + 1-(5-Phosphoribosyl)-AMP => 1-(5-Phosphoribosyl)-5-[(5-phosphoribosylamino)methylideneamino]imidazole-4-carboxamide  (cytosol)
   Genes: WP_037906076.1

6. 1-(5-phosphoribosyl)-5-[(5-phosphoribosylamino)methylideneamino)imidazole-4-carboxamide isomerase, EC 5.3.1.16
   1-(5-Phosphoribosyl)-5-[(5-phosphoribosylamino)methylideneamino]imidazole-4-carboxamide <=> 5-[(5-phospho-1-deoxyribulos-1-ylamino)methylideneamino]-1-(5-phosphoribosyl)imidazole-4-carboxamide  (cytosol)
   Genes: WP_037906082.1

7. Imidazole-glycerol-3-phosphate synthase, EC 4.1.3.-
   L-Glutamine + 5-[(5-phospho-1-deoxyribulos-1-ylamino)methylideneamino]-1-(5-phosphoribosyl)imidazole-4-carboxamide => 5-Amino-1-(5-Phospho-D-ribosyl)imidazole-4-carboxamide + D-erythro-1-(Imidazol-4-yl)glycerol 3-phosphate + L-Glutamate + H+  (cytosol)
   Genes: WP_037906080.1 or WP_078900912.1 or WP_078900932.1 or (WP_078900912.1 and WP_078900932.1)

8. Imidazoleglycerol-phosphate dehydratase, EC 4.2.1.19
   D-erythro-1-(Imidazol-4-yl)glycerol 3-phosphate => H2O + 3-(Imidazol-4-yl)-2-oxopropyl phosphate  (cytosol)
   Genes: WP_037906088.1

9. Histidinol-phosphate transaminase, EC 2.6.1.9
   L-Glutamate + 3-(Imidazol-4-yl)-2-oxopropyl phosphate => 2-Oxoglutarate + L-Histidinol phosphate  (cytosol)
   Genes: WP_037907272.1 or WP_037911336.1 or WP_078900962.1

10. Histidinol-phosphatase, EC 3.1.3.15
   H2O + L-Histidinol phosphate => L-Histidinol + Phosphate  (cytosol)
   Genes: WP_051951468.1

11. Histidinol dehydrogenase, EC 1.1.1.23
   H2O + L-Histidinol + 2 NAD+ => 3 H+ + L-Histidine + 2 NADH  (cytosol)
   Genes: WP_037906089.1

12. Histidase r, EC 4.3.1.3
   L-Histidine => Ammonium + Urocanate  (cytosol)
   Genes: WP_037910750.1 or WP_078901762.1

13. Urocanase, EC 4.2.1.49
   H2O + Urocanate => 4-Imidazolone-5-propanoate  (cytosol)
   Genes: WP_037910752.1

14. Imidazolonepropionase, EC 3.5.2.7
   H2O + 4-Imidazolone-5-propanoate => H+ + N-Formimidoyl-L-glutamate  (cytosol)
   Genes: WP_063836139.1 or WP_078901345.1

15. FORGLUIH, EC 3.5.3.13
   2 H+ + H2O + N-Formimidoyl-L-glutamate => Ammonia + N-Formyl-L-glutamate  (cytosol)
   Genes: WP_037910359.1

16. N-Formyl-L-glutamate amidohydrolase, EC 3.5.1.68
   H2O + N-Formyl-L-glutamate => Formate + L-Glutamate + 2 H+  (cytosol)